Organism: Lonicera japonica
Source: MapMan bin assignment (PLAZA 5.0)

ATL-subclass (63):
Lj1P1057T17, Lj1P1148T23, Lj1P130T28, Lj1P690T11, Lj2A163T68, Lj2A27G62, Lj2A484T46, Lj2C36T6, Lj2C96G20, Lj2P1086T54, Lj2P236T40, Lj2P237T12, Lj2P502T24, Lj2P538T23, Lj2P592T24, Lj3A907T65, Lj3A931G48, Lj3P802T37, Lj3P823T20, Lj4A225T62, Lj4A411T27, Lj4A411T28, Lj4A729T42, Lj4C409G2, Lj4P239T24,
Lj4P279T8, Lj4P408T10, Lj4P408T12, Lj4P411T19, Lj4P729T23, Lj4P855T6, Lj5C28T8, Lj5P122T38, Lj5P233T15, Lj5P611T26, Lj5P613T17, Lj6P662T51, Lj6P680T34, Lj6P802T25, Lj7A474T27, Lj7A519T40, Lj7A551T53, Lj7C703T10, Lj7P409T32, Lj7P467T12, Lj7P506T52, Lj7P557T40, Lj7P589T34, Lj7P659T21, Lj8C104T2,
Lj8C303G5, Lj8C55G14, Lj8C64G7, Lj8C85G10, Lj8C85T14, Lj8P304T36, Lj9A466T80, Lj9A550G67, Lj9A695T55, Lj9C539T22, Lj9P683T10, Lj9P729T20, Lju41C33T5

BTL-subclass (13):
Lj1P148T17, Lj1P553T12, Lj2C1067T7, Lj2P792T6, Lj2P826T12, Lj3P939T83, Lj3P965T55, Lj4C22T17, Lj5P167T14, Lj6P711T46, Lj6P717T77, Lj8C82T4, Lj9P413T42

CTL-subclass (11):
Lj4C769G12, Lj5A153T49, Lj1A918T46, Lj3A880T115, Lj9C355G13, Lj4C61T9, Lj6C717T11, Lj1C836T14, Lj9C357G3, Lj2A110G55, Lj2A632T28

Subgroup 4 (2):
Lj7A426T65 Lj9C496G12

Subgroup 5 (1):
Lj8C42G3

Subgroup 6 (5):
Lj1A26T29, Lj5A395G43, Lj5C391G14, Lj5C396G7, Lj9C146G5

Subgroup 7 (7):
Lj9A578G59 Lj2C194G5 Lj7A713T55 Lj7A518T102 Lj1A894T47 Lj6C738G3 Lj7A640T26

Subgroup 8 (4):
Lj7P509T71, Lj2P1079T25, Lj8C217T6, Lj2P181T14

MapMan bin: Protein homeostasis > ubiquitin-proteasome system > ubiquitin-fold protein conjugation > ubiquitin conjugation (ubiquitylation) > ubiquitin-ligase E3 activities > RING-domain E3 ligase activities > RING-H2-class ligase activities
Identifier: 19.2.2.1.4.3.3
Parent bin: Protein homeostasis > ubiquitin-proteasome system > ubiquitin-fold protein conjugation > ubiquitin conjugation (ubiquitylation) > ubiquitin-ligase E3 activities > RING-domain E3 ligase activities
Child terms with annotated genes: Protein homeostasis > ubiquitin-proteasome system > ubiquitin-fold protein conjugation > ubiquitin conjugation (ubiquitylation) > ubiquitin-ligase E3 activities > RING-domain E3 ligase activities > RING-H2-class ligase activities > ATL-subclass ligase (63); Protein homeostasis > ubiquitin-proteasome system > ubiquitin-fold protein conjugation > ubiquitin conjugation (ubiquitylation) > ubiquitin-ligase E3 activities > RING-domain E3 ligase activities > RING-H2-class ligase activities > BTL-subclass ligase (13); Protein homeostasis > ubiquitin-proteasome system > ubiquitin-fold protein conjugation > ubiquitin conjugation (ubiquitylation) > ubiquitin-ligase E3 activities > RING-domain E3 ligase activities > RING-H2-class ligase activities > CTL-subclass ligase (11); Protein homeostasis > ubiquitin-proteasome system > ubiquitin-fold protein conjugation > ubiquitin conjugation (ubiquitylation) > ubiquitin-ligase E3 activities > RING-domain E3 ligase activities > RING-H2-class ligase activities > ubiquitin protein ligase (BRIZ) (2); Protein homeostasis > ubiquitin-proteasome system > ubiquitin-fold protein conjugation > ubiquitin conjugation (ubiquitylation) > ubiquitin-ligase E3 activities > RING-domain E3 ligase activities > RING-H2-class ligase activities > ubiquitin protein ligase (RIN) (1); Protein homeostasis > ubiquitin-proteasome system > ubiquitin-fold protein conjugation > ubiquitin conjugation (ubiquitylation) > ubiquitin-ligase E3 activities > RING-domain E3 ligase activities > RING-H2-class ligase activities > ubiquitin protein ligase (RFI2) (5); Protein homeostasis > ubiquitin-proteasome system > ubiquitin-fold protein conjugation > ubiquitin conjugation (ubiquitylation) > ubiquitin-ligase E3 activities > RING-domain E3 ligase activities > RING-H2-class ligase activities > ubiquitin protein ligase (RIE1) (7); Protein homeostasis > ubiquitin-proteasome system > ubiquitin-fold protein conjugation > ubiquitin conjugation (ubiquitylation) > ubiquitin-ligase E3 activities > RING-domain E3 ligase activities > RING-H2-class ligase activities > ubiquitin protein ligase (BRH) (4)
